Organism: Filimonas lacunae NBRC 104114, genome GCF_002355595.1 (Bacteroidota); 14 of 17 orthologous groups of one pathway present.

- PorK, Type IX secretion system/gliding motility periplasmic component PorK/GldK, forms PorK-PorN ring (COG6063): FLA_RS30455 (WP_231940366.1, 380 aa)
- PorL, Type IX secretion system/gliding motility motor stator component PorL/GldL (COG6064): FLA_RS30460 (WP_076379688.1, 252 aa)
- PorM, Type IX secretion system/gliding motility motor rotor component PorM/GldM (COG6065): FLA_RS30465 (WP_076379687.1, 512 aa)
- PorN, Type IX secretion system/gliding motility periplasmic component PorN/GldN, forms PorK-PorN ring (COG6066): FLA_RS30470 (WP_076379686.1, 367 aa)
- PorP, Outer membrane porin, includes type IX secretion system component PorP/SprF (COG6067): FLA_RS00070 (WP_076379571.1, 339 aa), FLA_RS00600 (WP_076379477.1, 336 aa), FLA_RS03810 (WP_076381885.1, 331 aa), FLA_RS04030 (WP_076382931.1, 319 aa), FLA_RS04640 (WP_076382387.1, 340 aa), FLA_RS04680 (WP_076382382.1, 333 aa), FLA_RS07845 (WP_076381272.1, 341 aa), FLA_RS09140 (WP_076382815.1, 329 aa), FLA_RS09275 (WP_076382783.1, 296 aa), FLA_RS10470 (WP_076380414.1, 299 aa), FLA_RS10870 (WP_076380488.1, 302 aa), FLA_RS10905 (WP_231940423.1, 331 aa), FLA_RS15260 (WP_076377844.1, 337 aa), FLA_RS15370 (WP_076377810.1, 340 aa), FLA_RS17005 (WP_076383019.1, 336 aa), FLA_RS17015 (WP_231940277.1, 317 aa), FLA_RS19045 (WP_076379027.1, 335 aa), FLA_RS19480 (WP_076379163.1, 334 aa), FLA_RS19555 (WP_076379177.1, 338 aa), FLA_RS20095 (WP_076379274.1, 326 aa), FLA_RS20285 (WP_076379309.1, 300 aa), FLA_RS21185 (WP_076382224.1, 336 aa), FLA_RS21465 (WP_076382276.1, 333 aa), FLA_RS22295 (WP_084205958.1, 344 aa), FLA_RS22580 (WP_076374603.1, 332 aa), FLA_RS22870 (WP_159445040.1, 345 aa), FLA_RS22915 (WP_076374726.1, 339 aa), FLA_RS22925 (WP_076374731.1, 337 aa), FLA_RS24890 (WP_076377302.1, 336 aa), FLA_RS25815 (WP_076377330.1, 339 aa), FLA_RS25825 (WP_076375769.1, 333 aa), FLA_RS28285 (WP_076376677.1, 346 aa), FLA_RS29155 (WP_076376994.1, 306 aa), FLA_RS30580 (WP_076379669.1, 339 aa), FLA_RS30845 (WP_144264047.1, 362 aa)
- PorT, Type IX secretion system outer membrane porin PorT/SprT, contains beta-barrel domain (COG6069): FLA_RS04145 (WP_231940454.1, 193 aa), FLA_RS17255 (WP_076381424.1, 191 aa), FLA_RS26085 (WP_144263959.1, 220 aa), FLA_RS29660 (WP_096511386.1, 246 aa), FLA_RS30485 (WP_076379683.1, 457 aa), FLA_RS30605 (WP_076379664.1, 221 aa), FLA_RS30730 (WP_076379643.1, 246 aa), FLA_RS31005 (WP_076379595.1, 422 aa)
- PorV, Type IX secretion system outer membrane component PorV/LptO (COG6071): FLA_RS08155 (WP_076381332.1, 366 aa), FLA_RS16770 (WP_076381595.1, 369 aa), FLA_RS20995 (WP_084206501.1, 374 aa), FLA_RS22410 (WP_076374540.1, 379 aa), FLA_RS30535 (WP_084206270.1, 377 aa)
- PorW, Type IX secretion system component PorW/SprE, contains TPR repeats (COG6072): FLA_RS21735 (WP_144264181.1, 960 aa)
- Plug, Type IX secretion system periplasmic plug component (COG6074): FLA_RS20340 (WP_076379317.1, 429 aa)
- PorX, Response regulator PorX of type IX secretion system, combines REC and PglZ domains (COG6076): FLA_RS24720 (WP_076375370.1, 517 aa)
- SprA, Type IX secretion system outer membrane translocon component Sov/SprA (COG6073): FLA_RS00835 (WP_076379434.1, 2409 aa), FLA_RS00855 (WP_159445111.1, 2405 aa)
- SprB, Cell surface protein, contains SprB repeat of type IX secretion system (COG6075): FLA_RS09135 (WP_096510857.1, 1737 aa), FLA_RS12190 (WP_076380755.1, 1648 aa), FLA_RS19050 (WP_096511172.1, 6889 aa), FLA_RS19915 (WP_076379240.1, 816 aa)
- CTD-A, Type IX system secreted protein, contains C-terminal sorting domain type A (COG6083): FLA_RS00270 (WP_076379537.1, 1159 aa), FLA_RS01730 (WP_084206466.1, 1053 aa), FLA_RS01800 (WP_084206467.1, 659 aa), FLA_RS05860 (WP_144264069.1, 872 aa), FLA_RS06030 (WP_076380145.1, 887 aa), FLA_RS06440 (WP_076380071.1, 770 aa), FLA_RS06445 (WP_076380070.1, 758 aa), FLA_RS06570 (WP_076380049.1, 1186 aa), FLA_RS07590 (WP_076379863.1, 1093 aa), FLA_RS08180 (WP_076381210.1, 629 aa), FLA_RS10460 (WP_084206342.1, 780 aa), FLA_RS11300 (WP_076380564.1, 883 aa), FLA_RS12190 (WP_076380755.1, 1648 aa), FLA_RS12745 (WP_076380899.1, 576 aa), FLA_RS13110 (WP_076381001.1, 560 aa), FLA_RS13115 (WP_076381002.1, 534 aa), FLA_RS13120 (WP_076381003.1, 919 aa), FLA_RS13315 (WP_084206564.1, 507 aa), FLA_RS13320 (WP_076382726.1, 983 aa), FLA_RS13415 (WP_076382710.1, 701 aa), FLA_RS14130 (WP_084206164.1, 1162 aa), FLA_RS14555 (WP_084206145.1, 645 aa), FLA_RS14560 (WP_076378078.1, 1443 aa), FLA_RS16775 (WP_084206452.1, 631 aa), FLA_RS16790 (WP_076381505.1, 1971 aa), FLA_RS17705 (WP_076381347.1, 1037 aa), FLA_RS21180 (WP_144264168.1, 743 aa), FLA_RS22365 (WP_076374522.1, 130 aa), FLA_RS22425 (WP_159445036.1, 181 aa), FLA_RS23675 (WP_084205979.1, 862 aa), FLA_RS23940 (WP_076375090.1, 756 aa), FLA_RS24065 (WP_076375136.1, 663 aa), FLA_RS27920 (WP_076376547.1, 533 aa), FLA_RS29190 (WP_084206074.1, 506 aa), FLA_RS30215 (WP_076379729.1, 590 aa)
- CTD-B, Type IX system secreted protein, contains C-terminal sorting domain type B (COG6085): FLA_RS00055 (WP_076379574.1, 2986 aa), FLA_RS00060 (WP_076379573.1, 2997 aa), FLA_RS00065 (WP_076379572.1, 1359 aa), FLA_RS00595 (WP_144264040.1, 3329 aa), FLA_RS00860 (WP_084206244.1, 872 aa), FLA_RS03115 (WP_231940383.1, 776 aa), FLA_RS03795 (WP_076381888.1, 647 aa), FLA_RS03805 (WP_144264151.1, 2848 aa), FLA_RS04025 (WP_096510718.1, 6415 aa), FLA_RS04630 (WP_144264174.1, 4418 aa), FLA_RS04635 (WP_076382388.1, 1386 aa), FLA_RS04670 (WP_076382384.1, 2688 aa), FLA_RS04675 (WP_076382383.1, 1114 aa), FLA_RS05895 (WP_144264068.1, 862 aa), FLA_RS06120 (WP_076380129.1, 4731 aa), FLA_RS07850 (WP_076381271.1, 1588 aa), FLA_RS08405 (WP_076381170.1, 1032 aa), FLA_RS08505 (WP_096510841.1, 481 aa), FLA_RS09135 (WP_096510857.1, 1737 aa), FLA_RS09270 (WP_144264206.1, 6707 aa), FLA_RS10465 (WP_076380413.1, 1956 aa), FLA_RS10710 (WP_076380459.1, 843 aa), FLA_RS10865 (WP_084206351.1, 945 aa), FLA_RS11055 (WP_076380524.1, 724 aa), FLA_RS13300 (WP_076382730.1, 1102 aa), FLA_RS13305 (WP_076382729.1, 2966 aa), FLA_RS15190 (WP_076377866.1, 152 aa), FLA_RS15255 (WP_076377846.1, 2502 aa), FLA_RS15355 (WP_076378452.1, 1358 aa), FLA_RS15360 (WP_076377812.1, 2431 aa), FLA_RS15440 (WP_076377784.1, 1330 aa), FLA_RS15520 (WP_076377752.1, 1347 aa), FLA_RS15535 (WP_076377748.1, 1353 aa), FLA_RS16765 (WP_076381508.1, 913 aa), FLA_RS16875 (WP_076381491.1, 1141 aa), FLA_RS17000 (WP_096511098.1, 2169 aa), FLA_RS17010 (WP_096511100.1, 2073 aa), FLA_RS19050 (WP_096511172.1, 6889 aa), FLA_RS19475 (WP_096511187.1, 2596 aa), FLA_RS19560 (WP_076379178.1, 2190 aa), FLA_RS19915 (WP_076379240.1, 816 aa), FLA_RS20090 (WP_076379273.1, 317 aa), FLA_RS20290 (WP_159445107.1, 2610 aa), FLA_RS21175 (WP_076382222.1, 668 aa), FLA_RS21470 (WP_076382277.1, 1121 aa), FLA_RS22290 (WP_231940313.1, 1237 aa), FLA_RS22585 (WP_076374605.1, 1388 aa), FLA_RS22590 (WP_076374607.1, 3244 aa), FLA_RS22875 (WP_076374710.1, 1505 aa), FLA_RS22930 (WP_076374733.1, 1320 aa), FLA_RS22935 (WP_159445041.1, 1010 aa), FLA_RS24895 (WP_076375431.1, 936 aa), FLA_RS24900 (WP_159445054.1, 1360 aa), FLA_RS24905 (WP_076375435.1, 2487 aa), FLA_RS25235 (WP_076375557.1, 871 aa), FLA_RS25830 (WP_076375771.1, 1201 aa), FLA_RS25835 (WP_076375773.1, 2994 aa), FLA_RS28280 (WP_076376675.1, 2841 aa), FLA_RS29150 (WP_076376992.1, 876 aa), FLA_RS30850 (WP_076379623.1, 1641 aa)
Not found in this genome: PorQ (COG6068), PorU (COG6070), CTD-C (COG6086)

Pathway or system: Type IX secretion/gliding motility system.
